Tetrahydrofolate interconversion in Letharia columbiana

Class: One-carbon metabolism. Proteins placed by automatic annotation (unreviewed entries).

Member: glycine hydroxymethyltransferase (EC 2.1.2.1). Genes: HO173_006305 (A0A8H6L4W8), HO173_002821 (A0A8H6L816)
  (6R)-5,10-methylene-5,6,7,8-tetrahydrofolate + glycine + H2O = (6S)-5,6,7,8-tetrahydrofolate + L-serine [RHEA:15481]
Member: formate--tetrahydrofolate ligase (EC 6.3.4.3). Genes: HO173_011344 (A0A8H6FJM3)
  (6S)-5,6,7,8-tetrahydrofolate + formate + ATP = (6R)-10-formyltetrahydrofolate + ADP + phosphate [RHEA:20221]
Other members. Genes: HO173_007818 (A0A8H6FSP8), HO173_000749 (A0A8H6G5Q9)
